alpha-Linolenic acid metabolism in Flavonifractor sp. 2789STDY5834931 / Clostridiales bacterium CCNA10 (metagenomic species pangenome msp_0342)
Subsystem of Gut microbiome atlas model msp_0342, a genome-scale metabolic model of Flavonifractor sp. 2789STDY5834931 / Clostridiales bacterium CCNA10 (metagenomic species pangenome msp_0342). It holds 3 reactions.
The model file names no subsystems; reactions are grouped by the subsystem or pathway that their identifiers have in BiGG, VMH, KEGG or MetaCyc, so a group may be only a fragment of its pathway.

1. rxn07679, EC 4.2.1.17, 4.2.1.74
   H2O + trans-2-Enoyl-OPC8-CoA -> 3-Hydroxy-OPC8-CoA  (cytosol)

2. rxn07683, EC 4.2.1.17, 4.2.1.74
   H2O + trans-2-Enoyl-OPC6-CoA -> 3-Hydroxy-OPC6-CoA  (cytosol)

3. rxn07687, EC 4.2.1.17, 4.2.1.74
   H2O + trans-2-Enoyl-OPC4-CoA -> 3-Hydroxy-OPC4-CoA  (cytosol)